LMO3
Organism: Homo sapiens
Evidence: text mining, prediction, high-throughput screens or automatic expansion of pathway diagrams; not curated as such by hand
Identifier: Q8TAP4
Protein name: LIM domain only protein 3

Text-mined or predicted regulation:
1. EBF3 (Transcription factor COE3) induces transcription of LMO3 [ExTRI; PMID 22355284]
2. EGR1 (Early growth response protein 1) induces transcription of LMO3 [ExTRI; PMID 22355284]
3. ETS2 (Protein C-ets-2) induces transcription of LMO3 [ExTRI; PMID 22355284]
4. GBX2 (Homeobox protein GBX-2) induces transcription of LMO3 [ExTRI; PMID 23136391]
5. LHX2 (LIM/homeobox protein Lhx2) induces transcription of LMO3 [ExTRI; PMID 23136391]
6. LHX9 (LIM/homeobox protein Lhx9) induces transcription of LMO3 [ExTRI; PMID 23136391]
7. TP53 (Cellular tumor antigen p53) induces transcription of LMO3 [ExTRI; PMID 19995558]
8. Transcription factors without a cited paper, each regulates transcription of LMO3: CEBPA, FOXA1, PRDM14, VDR [PAZAR, DoRothEA confidence D]; GATA3 [HOCOMOCO, PAZAR, DoRothEA confidence C]; PCGF2 [ReMap, DoRothEA confidence D]